Prephenate biosynthesis in Psychrobacter luti

Class: Metabolic intermediate biosynthesis. Proteins placed by automatic annotation (unreviewed entries).

Sub-pathway: prephenate from chorismate
Step 1 of 1: chorismate mutase (EC 5.4.99.5); prephenate dehydratase (EC 4.2.1.51). Genes: FHS24_000235 (A0A839TCC0)
  chorismate = prephenate [RHEA:13897]
  prephenate + H(+) = 3-phenylpyruvate + CO2 + H2O [RHEA:21648]
